Type IV secretion system in Richelia sinica FACHB-800 FACHB 800

Genome GCF_019056575.1 (Cyanobacteriota); 2 of 18 orthologous groups present.

- VirB4, Type IV secretion system ATPase VirB4 (COG3451): B6N60_RS22105 (WP_190606738.1, 1083 aa)
- VirD4, Type IV secretion/DNA transfer system ATPase VirD4/TraG/TraD (COG3505): B6N60_RS22310 (WP_242034268.1, 629 aa)
Not found in this genome: VirB1 (COG6031), VirB2 (COG3838), VirB3 (COG3702), VirB5 (COG6032), VirB6 (COG3704), VirB7 (COG6033), VirB8 (COG3736), VirB9 (COG3504), VirB10 (COG2948), VirB11 (COG0630), VirD2 (COG3843), VirJ (COG3946), TraF (COG4959), TrbD (COG5268), TrbF (COG3701), TrbL (COG3846)
